# Pentose and glucuronate interconversions - Marinomonas rhizomae
KEGG pathway mrhi00040
Organism: Marinomonas rhizomae (Prokaryotes > Bacteria > other Gammaproteobacteria > Marinomonas)
Projected from a reference pathway through KEGG orthologs, so not all of it need apply to this organism.
Only part of this genome's gene assignments is listed here.
Class: Metabolism > Carbohydrate metabolism

Reactions:
D-Xylulose <=> D-Xylulose 5-phosphate. ATP + D-Xylulose <=> ADP + D-Xylulose 5-phosphate (R01639, EC 2.7.1.17). Catalysed by xylulokinase: xylB (KDW99_04445), xylB (KDW99_08225).
D-Glucose 1-phosphate => UDP-glucose. UTP + D-Glucose 1-phosphate <=> Diphosphate + UDP-glucose (R00289, EC 2.7.7.9). Catalysed by UTP--glucose-1-phosphate uridylyltransferase: galU (KDW99_15950).
D-Glucuronate <=> D-Fructuronate (R01482, EC 5.3.1.12). Catalysed by glucuronate isomerase: uxaC (KDW99_07520).
D-Mannonate <=> 2-Dehydro-3-deoxy-D-gluconate. D-Mannonate <=> 2-Dehydro-3-deoxy-D-gluconate + H2O (R05606, EC 4.2.1.8). Catalysed by mannonate dehydratase: uxuA (KDW99_07530).
D-Galacturonate <=> D-Tagaturonate (R01983, EC 5.3.1.12). Catalysed by glucuronate isomerase: uxaC.
L-Xylulose <=> L-Lyxose (R01906, EC 5.3.1.-). Catalysed by L-rhamnose isomerase / sugar isomerase: rhaI (KDW99_17175).
D-Xylose <=> D-Xylulose (R01432, EC 5.3.1.5). Catalysed by xylose isomerase: xylA (KDW99_08265).
2-Dehydro-3-deoxy-D-gluconate <=> (4S)-4,6-Dihydroxy-2,5-dioxohexanoate. 2-Dehydro-3-deoxy-D-gluconate + NAD+ <=> (4S)-4,6-Dihydroxy-2,5-dioxohexanoate + NADH + H+ (R01542, EC 1.1.1.127). Catalysed by 2-dehydro-3-deoxy-D-gluconate 5-dehydrogenase: kduD (KDW99_17205).
D-Ribulose 5-phosphate <=> D-Xylulose 5-phosphate (R01529, EC 5.1.3.1). Catalysed by ribulose-phosphate 3-epimerase: rpe (KDW99_16340).
